# DNA replication - Alteromonas mediterranea U8
KEGG pathway amao03030
Organism: Alteromonas mediterranea U8 (Prokaryotes > Bacteria > other Gammaproteobacteria > Alteromonas)
Projected from a reference pathway through KEGG orthologs, so not all of it need apply to this organism.
Class: Genetic Information Processing > Replication and repair

[Genes]
- I634_08240: DNA polymerase III subunit epsilon [K02342; EC 2.7.7.7]
- I634_16755: DNA polymerase [K02342; EC 2.7.7.7]
- I634_05050: DNA polymerase III subunit alpha [K02337; EC 2.7.7.7]
- I634_08415: DNA polymerase III subunit delta [K02341; EC 2.7.7.7]
- I634_09030: DNA polymerase III subunit delta [K02340; EC 2.7.7.7]
- I634_15510: DNA polymerase III subunit chi [K02339; EC 2.7.7.7]
- I634_00010: DNA polymerase III subunit beta [K02338; EC 2.7.7.7]
- I634_17940: replicative DNA helicase [K02314; EC 5.6.2.3]
- I634_03670: DNA primase [K02316; EC 2.7.7.101]
- I634_01180: single-strand binding protein [K03111]
- rnhA (I634_08235): ribonuclease H [K03469; EC 3.1.26.4]
- I634_05045: ribonuclease HII [K03470; EC 3.1.26.4]
- I634_00070: DNA polymerase I [K02335; EC 2.7.7.7]
- I634_09475: NAD-dependent DNA ligase [K01972; EC 6.5.1.2]
- I634_18500: DNA polymerase III subunit epsilon
